A KEGG organism pathway
Organism: Microbacterium schleiferi (Prokaryotes > Bacteria > Actinomycetota > Microbacterium)
Genes are placed on KEGG's reference pathway by orthology. The organism may not use every step.

## Reactions
- p-Tolualdehyde => Toluate. p-Tolualdehyde + NADP+ + H2O <=> Toluate + NADPH + H+ (R05289, EC 1.2.1.28). Catalysed by benzaldehyde dehydrogenase (NAD): IT882_14740.
- 2-Methylbenzaldehyde => o-Toluate. 2-Methylbenzaldehyde + NADP+ + H2O <=> o-Toluate + NADPH + H+ (R05663, EC 1.2.1.28). Catalysed by benzaldehyde dehydrogenase (NAD): IT882_14740.
- 3-Methylbenzaldehyde => m-Methylbenzoate. 3-Methylbenzaldehyde + NADP+ + H2O <=> m-Methylbenzoate + NADPH + H+ (R05664, EC 1.2.1.28). Catalysed by benzaldehyde dehydrogenase (NAD): IT882_14740.

The pathway described above: Xylene degradation - Microbacterium schleiferi
KEGG pathway msf00622
Class: Metabolism > Xenobiotics biodegradation and metabolism
